Phosphatidylethanolamine biosynthesis in Pseudobacteroides cellulosolvens ATCC 35603 = DSM 2933

Class: Phospholipid metabolism. Proteins placed by automatic annotation (unreviewed entries).

Sub-pathway: phosphatidylethanolamine from CDP-diacylglycerol
Step 2 of 2: phosphatidylserine decarboxylase (EC 4.1.1.65). Genes: psd (Bccel_5283, A0A0L6JVV9)
  a 1,2-diacyl-sn-glycero-3-phospho-L-serine + H(+) = a 1,2-diacyl-sn-glycero-3-phosphoethanolamine + CO2 [RHEA:20828]
